Organism: Oryza barthii

Inferred computationally, by protein orthology, from the curated rice pathway; names of forms and residue numbers follow that pathway's proteins.

Steps (the source gives no order; links and order are inferred where one step's product is used by another):

(1) (1->4)-beta-D-glucan + UDP-xyl -> GXGG xyloglucan + UDP
Inputs: (1->4)-beta-D-glucan + UDP-Xyl
Outputs: GXGG xyloglucan + UDP
Compartment: Golgi lumen
Where:
  UDP-Xyl = UDP-alpha-D-xylose(2-)
  GXGG xyloglucan = GXGG xylogulcan
Next: step 2

(2) UDP-xyl + GXGG xyloglucan -> XXXG xyloglucan + UDP
Inputs: 2 UDP-Xyl + GXGG xyloglucan
Outputs: XXXG xyloglucan + 2 H+ + 2 UDP
Compartment: Golgi lumen
Catalyst: Xyloglucan Xylosyl transferase, xyloglucan 6-xylosyltransferase activity (EC 2.4.2.39)
Where:
  XXXG xyloglucan = XXXG xylogulcan
  Xyloglucan Xylosyl transferase = any of OBART12G03010, OBART03G14540, OBART03G14530
Next: step 3

(3) XXXG xyloglucan + UDP-Gal -> XXLG xyloglucan + UDP
Inputs: XXXG xyloglucan + UDP-Gal
Outputs: XXLG xyloglucan + UDP
Compartment: Golgi lumen
Catalyst: OBART03G03460, hexosyltransferase activity (EC 2.4.1)
Where:
  UDP-Gal = UDP-alpha-D-galactose(2-)
  XXLG xyloglucan = XXLG xylogulcan

(4) XLLG xyloglucan + GDP-fuc -> XLFG xyloglucan + GDP
Inputs: XLLG xyloglucan + GDP-Fuc
Outputs: XLFG xyloglucan + GDP + H+
Compartment: Golgi lumen
Catalyst: alpha-1,2-fucosyltransferase, 3-galactosyl-N-acetylglucosaminide 4-alpha-L-fucosyltransferase activity (EC 2.4.1.65)
Where:
  XLLG xyloglucan = XLLG xylogulcan
  GDP-Fuc = GDP-beta-L-fucose(2-)
  XLFG xyloglucan = XLFG xylogulcan
  alpha-1,2-fucosyltransferase = any of OBART03G03460, OBART06G07120, OBART06G07130, OBART06G07140, OBART08G11150, OBART09G12830

Participating genes (9): OBART03G03460, OBART03G14530, OBART03G14540, OBART06G07120, OBART06G07130, OBART06G07140, OBART08G11150, OBART09G12830, OBART12G03010

Name of the pathway: Xyloglucan biosynthesis
Plant Reactome R-OBA-5655101; GO: xyloglucan biosynthetic process (GO:0009969)

Parent pathway: Carbohydrate metabolism